One subsystem of Photobacterium_phosphoreum_MAG_03_testmultiplegenomes (TheMEMOLab/SalmonMicrobialGenomeAtlas_SMGA), a genome-scale metabolic model of Photobacterium phosphoreum: 127 reactions and 197 genes (part 1 of 2).

1. Acetaldehyde Reversible Transport
   Acetaldehyde [extracellular space] <=> Acetaldehyde [cytosol]

2. N-Acetyl-D-glucosamine transport via PEP:Pyr PTS
   N-acetyl-D-glucosamine [extracellular space] + Phosphoenolpyruvate [cytosol] => N-acetyl-D-glucosamine 6-phosphate(2-) [cytosol] + Pyruvate [cytosol]
   Genes: Photobacterium_phosphoreum_MAG_03__testmultiplegenomes.RAST.CDS.992 or Photobacterium_phosphoreum_MAG_03__testmultiplegenomes.RAST.CDS.3231

3. Acetate Reversible Transport via Proton Symport
   Acetate [extracellular space] + H+ [extracellular space] <=> Acetate [cytosol] + H+ [cytosol]
   Genes: Photobacterium_phosphoreum_MAG_03__testmultiplegenomes.RAST.CDS.3598

4. Adenosylcobalamin transport via ABC system
   Adenosylcobalamin [extracellular space] + ATP [cytosol] + H2O [cytosol] => Adenosylcobalamin [cytosol] + ADP [cytosol] + H+ [cytosol] + phosphate [cytosol]
   Genes: Photobacterium_phosphoreum_MAG_03__testmultiplegenomes.RAST.CDS.2497 or Photobacterium_phosphoreum_MAG_03__testmultiplegenomes.RAST.CDS.4573 or Photobacterium_phosphoreum_MAG_03__testmultiplegenomes.RAST.CDS.2498

5. 2-oxoglutarate reversible transport via symport
   2-Oxoglutarate [extracellular space] + H+ [extracellular space] <=> 2-Oxoglutarate [cytosol] + H+ [cytosol]
   Genes: Photobacterium_phosphoreum_MAG_03__testmultiplegenomes.RAST.CDS.1390

6. D-alanyl-D-alanine (DalaDala) transport via ABC system
   D-Alanyl-D-alanine [extracellular space] + ATP [cytosol] + H2O [cytosol] => ADP [cytosol] + D-Alanyl-D-alanine [cytosol] + H+ [cytosol] + phosphate [cytosol]
   Genes: (Photobacterium_phosphoreum_MAG_03__testmultiplegenomes.RAST.CDS.2922 or Photobacterium_phosphoreum_MAG_03__testmultiplegenomes.RAST.CDS.244) or (Photobacterium_phosphoreum_MAG_03__testmultiplegenomes.RAST.CDS.708 or Photobacterium_phosphoreum_MAG_03__testmultiplegenomes.RAST.CDS.2924) or (Photobacterium_phosphoreum_MAG_03__testmultiplegenomes.RAST.CDS.2925 or Photobacterium_phosphoreum_MAG_03__testmultiplegenomes.RAST.CDS.709)

7. L-alanine transport in via proton symport
   L-alanine [extracellular space] + H+ [extracellular space] => L-alanine [cytosol] + H+ [cytosol]
   Genes: Photobacterium_phosphoreum_MAG_03__testmultiplegenomes.RAST.CDS.4593 or Photobacterium_phosphoreum_MAG_03__testmultiplegenomes.RAST.CDS.2515

8. Alanine-Sodium symporter
   L-alanine [extracellular space] + Sodium [extracellular space] <=> L-alanine [cytosol] + Sodium [cytosol]
   Genes: Photobacterium_phosphoreum_MAG_03__testmultiplegenomes.RAST.CDS.4593 or Photobacterium_phosphoreum_MAG_03__testmultiplegenomes.RAST.CDS.2515

9. arbutin transport via PEP:Pyr PTS
   Arbutin [extracellular space] + Phosphoenolpyruvate [cytosol] => Arbutin 6-phosphate [cytosol] + Pyruvate [cytosol]
   Genes: Photobacterium_phosphoreum_MAG_03__testmultiplegenomes.RAST.CDS.992 or Photobacterium_phosphoreum_MAG_03__testmultiplegenomes.RAST.CDS.3231

10. L-arabinose transport via proton symport
   L-arabinose [extracellular space] + H+ [extracellular space] <=> L-arabinose [cytosol] + H+ [cytosol]
   Genes: Photobacterium_phosphoreum_MAG_03__testmultiplegenomes.RAST.CDS.2613

11. L-arginine transport via ABC system, EC 3.6.3.21
   L-arginine [extracellular space] + ATP [cytosol] + H2O [cytosol] => ADP [cytosol] + L-arginine [cytosol] + H+ [cytosol] + phosphate [cytosol]
   Genes: Photobacterium_phosphoreum_MAG_03__testmultiplegenomes.RAST.CDS.4289 or Photobacterium_phosphoreum_MAG_03__testmultiplegenomes.RAST.CDS.4291 or Photobacterium_phosphoreum_MAG_03__testmultiplegenomes.RAST.CDS.4288 or Photobacterium_phosphoreum_MAG_03__testmultiplegenomes.RAST.CDS.4290

12. Y+Lat2 Utilized Transport
   L-arginine [extracellular space] + Ornithine [cytosol] <=> L-arginine [cytosol] + Ornithine [extracellular space]
   Genes: Photobacterium_phosphoreum_MAG_03__testmultiplegenomes.RAST.CDS.2821 or Photobacterium_phosphoreum_MAG_03__testmultiplegenomes.RAST.CDS.2701 or Photobacterium_phosphoreum_MAG_03__testmultiplegenomes.RAST.CDS.2186 or Photobacterium_phosphoreum_MAG_03__testmultiplegenomes.RAST.CDS.3902

13. putrescine/ornithine antiporter
   Ornithine [cytosol] + Putrescine [extracellular space] <=> Ornithine [extracellular space] + Putrescine [cytosol]
   Genes: Photobacterium_phosphoreum_MAG_03__testmultiplegenomes.RAST.CDS.642 or Photobacterium_phosphoreum_MAG_03__testmultiplegenomes.RAST.CDS.285 or Photobacterium_phosphoreum_MAG_03__testmultiplegenomes.RAST.CDS.645 or Photobacterium_phosphoreum_MAG_03__testmultiplegenomes.RAST.CDS.728 or Photobacterium_phosphoreum_MAG_03__testmultiplegenomes.RAST.CDS.3538 or Photobacterium_phosphoreum_MAG_03__testmultiplegenomes.RAST.CDS.245 or Photobacterium_phosphoreum_MAG_03__testmultiplegenomes.RAST.CDS.232 or Photobacterium_phosphoreum_MAG_03__testmultiplegenomes.RAST.CDS.961

14. L-asparate transport via proton symport (3 H)
   L-aspartate [extracellular space] + 3 H+ [extracellular space] => L-aspartate [cytosol] + 3 H+ [cytosol]
   Genes: Photobacterium_phosphoreum_MAG_03__testmultiplegenomes.RAST.CDS.2088 or Photobacterium_phosphoreum_MAG_03__testmultiplegenomes.RAST.CDS.1835

15. Biotin Reversible Transport via Proton Symport
   Biotin [extracellular space] + H+ [extracellular space] <=> Biotin [cytosol] + H+ [cytosol]

16. Calcium transport via proton antiport, irreversible
   calcium(2+) [extracellular space] + H+ [cytosol] => calcium(2+) [cytosol] + H+ [extracellular space]
   Genes: Photobacterium_phosphoreum_MAG_03__testmultiplegenomes.RAST.CDS.2976

17. Cob(1)alamin transport via ABC system, EC 3.6.3.33
   ATP [cytosol] + Cob(I)alamin [extracellular space] + H2O [cytosol] => ADP [cytosol] + Cob(I)alamin [cytosol] + H+ [cytosol] + phosphate [cytosol]
   Genes: Photobacterium_phosphoreum_MAG_03__testmultiplegenomes.RAST.CDS.1296 or Photobacterium_phosphoreum_MAG_03__testmultiplegenomes.RAST.CDS.4573 or Photobacterium_phosphoreum_MAG_03__testmultiplegenomes.RAST.CDS.2497 or Photobacterium_phosphoreum_MAG_03__testmultiplegenomes.RAST.CDS.2498

18. cadmium transport out via ABC system, EC 3.6.3.3, 3.6.3.46
   ATP [cytosol] + Cadmium [cytosol] + H2O [cytosol] => ADP [cytosol] + Cadmium [extracellular space] + H+ [cytosol] + phosphate [cytosol]
   Genes: Photobacterium_phosphoreum_MAG_03__testmultiplegenomes.RAST.CDS.2395 or Photobacterium_phosphoreum_MAG_03__testmultiplegenomes.RAST.CDS.2046 or Photobacterium_phosphoreum_MAG_03__testmultiplegenomes.RAST.CDS.1369 or Photobacterium_phosphoreum_MAG_03__testmultiplegenomes.RAST.CDS.331

19. L-cysteinylglycine transport via ABC system
   ATP [cytosol] + L-cysteinylglycine [extracellular space] + H2O [cytosol] => ADP [cytosol] + L-cysteinylglycine [cytosol] + H+ [cytosol] + phosphate [cytosol]
   Genes: (Photobacterium_phosphoreum_MAG_03__testmultiplegenomes.RAST.CDS.244 or Photobacterium_phosphoreum_MAG_03__testmultiplegenomes.RAST.CDS.2922) or (Photobacterium_phosphoreum_MAG_03__testmultiplegenomes.RAST.CDS.708 or Photobacterium_phosphoreum_MAG_03__testmultiplegenomes.RAST.CDS.2924) or (Photobacterium_phosphoreum_MAG_03__testmultiplegenomes.RAST.CDS.709 or Photobacterium_phosphoreum_MAG_03__testmultiplegenomes.RAST.CDS.2925)

20. choline transport via proton symport, reversible
   Choline [extracellular space] + H+ [extracellular space] <=> Choline [cytosol] + H+ [cytosol]
   Genes: Photobacterium_phosphoreum_MAG_03__testmultiplegenomes.RAST.CDS.2017 or (Photobacterium_phosphoreum_MAG_03__testmultiplegenomes.RAST.CDS.1062 or Photobacterium_phosphoreum_MAG_03__testmultiplegenomes.RAST.CDS.4159 or Photobacterium_phosphoreum_MAG_03__testmultiplegenomes.RAST.CDS.2715 or Photobacterium_phosphoreum_MAG_03__testmultiplegenomes.RAST.CDS.1017 or Photobacterium_phosphoreum_MAG_03__testmultiplegenomes.RAST.CDS.1063)

21. Chitobiose transport via ABC system
   ATP [cytosol] + N,N-diacetylchitobiose [extracellular space] + H2O [cytosol] => ADP [cytosol] + N,N-diacetylchitobiose [cytosol] + H+ [cytosol] + phosphate [cytosol]
   Genes: Photobacterium_phosphoreum_MAG_03__testmultiplegenomes.RAST.CDS.4557 or (Photobacterium_phosphoreum_MAG_03__testmultiplegenomes.RAST.CDS.1028 or Photobacterium_phosphoreum_MAG_03__testmultiplegenomes.RAST.CDS.4561) or (Photobacterium_phosphoreum_MAG_03__testmultiplegenomes.RAST.CDS.4560 or Photobacterium_phosphoreum_MAG_03__testmultiplegenomes.RAST.CDS.1027) or Photobacterium_phosphoreum_MAG_03__testmultiplegenomes.RAST.CDS.4558 or (Photobacterium_phosphoreum_MAG_03__testmultiplegenomes.RAST.CDS.1026 or Photobacterium_phosphoreum_MAG_03__testmultiplegenomes.RAST.CDS.4559)

22. Chloride/proton antiport
   2 Chloride [extracellular space] + H+ [cytosol] <=> 2 Chloride [cytosol] + H+ [extracellular space]
   Genes: Photobacterium_phosphoreum_MAG_03__testmultiplegenomes.RAST.CDS.4568

23. CO2 Transporter via Diffusion
   CO2 [extracellular space] <=> CO2 [cytosol]

24. cobalt transport in/out via permease (no H+)
   Co2+ [cytosol] <=> Co2+ [extracellular space]
   Genes: Photobacterium_phosphoreum_MAG_03__testmultiplegenomes.RAST.CDS.3816 or Photobacterium_phosphoreum_MAG_03__testmultiplegenomes.RAST.CDS.2621

25. D-Alanine Transport via Proton Symport
   D-alanine [extracellular space] + H+ [extracellular space] <=> D-alanine [cytosol] + H+ [cytosol]
   Genes: Photobacterium_phosphoreum_MAG_03__testmultiplegenomes.RAST.CDS.4593 or Photobacterium_phosphoreum_MAG_03__testmultiplegenomes.RAST.CDS.2515

26. deoxycytidine transport in via proton symport reversible
   Deoxycytidine [extracellular space] + H+ [extracellular space] <=> Deoxycytidine [cytosol] + H+ [cytosol]
   Genes: Photobacterium_phosphoreum_MAG_03__testmultiplegenomes.RAST.CDS.4655 or Photobacterium_phosphoreum_MAG_03__testmultiplegenomes.RAST.CDS.1177 or Photobacterium_phosphoreum_MAG_03__testmultiplegenomes.RAST.CDS.4314 or Photobacterium_phosphoreum_MAG_03__testmultiplegenomes.RAST.CDS.4946 or Photobacterium_phosphoreum_MAG_03__testmultiplegenomes.RAST.CDS.4204 or Photobacterium_phosphoreum_MAG_03__testmultiplegenomes.RAST.CDS.18

27. D-Lactate Transport via Proton Symport
   H+ [extracellular space] + D-lactate [extracellular space] <=> H+ [cytosol] + D-lactate [cytosol]

28. ethanol reversible transport via proton symport
   Ethanol [extracellular space] + H+ [extracellular space] <=> Ethanol [cytosol] + H+ [cytosol]

29. Fucose 1-phosphate transport via phosphate antiport
   L-Fucose 1-phosphate [extracellular space] + 2 phosphate [cytosol] <=> L-Fucose 1-phosphate [cytosol] + 2 phosphate [extracellular space]
   Genes: Photobacterium_phosphoreum_MAG_03__testmultiplegenomes.RAST.CDS.4766

30. Transport of Iron (Fe2+)
   Fe2+ [extracellular space] => Fe2+ [cytosol]
   Genes: Photobacterium_phosphoreum_MAG_03__testmultiplegenomes.RAST.CDS.3426 or Photobacterium_phosphoreum_MAG_03__testmultiplegenomes.RAST.CDS.4773

31. iron (III) transport via ABC system, EC 3.6.3.30
   ATP [cytosol] + Fe3+ [extracellular space] + H2O [cytosol] => ADP [cytosol] + Fe3+ [cytosol] + H+ [cytosol] + phosphate [cytosol]

32. iron (III) dicitrate transport via ABC system
   ATP [cytosol] + 2 Citrate [extracellular space] + Fe3+ [extracellular space] + H2O [cytosol] => ADP [cytosol] + 2 Citrate [cytosol] + Fe3+ [cytosol] + H+ [cytosol] + phosphate [cytosol]
   Genes: Photobacterium_phosphoreum_MAG_03__testmultiplegenomes.RAST.CDS.2884

33. D-fructose transport via PEP:Pyr PTS
   D-Fructose [extracellular space] + Phosphoenolpyruvate [cytosol] => D-Fructose 1-phosphate [cytosol] + Pyruvate [cytosol]
   Genes: Photobacterium_phosphoreum_MAG_03__testmultiplegenomes.RAST.CDS.2552 or (Photobacterium_phosphoreum_MAG_03__testmultiplegenomes.RAST.CDS.3231 or Photobacterium_phosphoreum_MAG_03__testmultiplegenomes.RAST.CDS.992) or Photobacterium_phosphoreum_MAG_03__testmultiplegenomes.RAST.CDS.2552 or Photobacterium_phosphoreum_MAG_03__testmultiplegenomes.RAST.CDS.2554 or (Photobacterium_phosphoreum_MAG_03__testmultiplegenomes.RAST.CDS.1033 or Photobacterium_phosphoreum_MAG_03__testmultiplegenomes.RAST.CDS.2554)

34. fumarate reversible transport via symport
   Fumarate [extracellular space] + H+ [extracellular space] <=> Fumarate [cytosol] + H+ [cytosol]
   Genes: Photobacterium_phosphoreum_MAG_03__testmultiplegenomes.RAST.CDS.4059 or Photobacterium_phosphoreum_MAG_03__testmultiplegenomes.RAST.CDS.2088 or Photobacterium_phosphoreum_MAG_03__testmultiplegenomes.RAST.CDS.1835

35. Glucose-6-phosphate transport via phosphate antiport
   D-Glucose 6-phosphate [extracellular space] + 2 phosphate [cytosol] => D-Glucose 6-phosphate [cytosol] + 2 phosphate [extracellular space]
   Genes: Photobacterium_phosphoreum_MAG_03__testmultiplegenomes.RAST.CDS.4766

36. Galactitol transport via PEP:Pyr PTS
   galactitol [extracellular space] + Phosphoenolpyruvate [cytosol] => Galactitol 1-phosphate [cytosol] + Pyruvate [cytosol]
   Genes: Photobacterium_phosphoreum_MAG_03__testmultiplegenomes.RAST.CDS.3231 or Photobacterium_phosphoreum_MAG_03__testmultiplegenomes.RAST.CDS.992

37. D-galactose transport via ABC system, EC 3.6.3.17
   ATP [cytosol] + D-Galactose [extracellular space] + H2O [cytosol] => ADP [cytosol] + D-Galactose [cytosol] + H+ [cytosol] + phosphate [cytosol]
   Genes: Photobacterium_phosphoreum_MAG_03__testmultiplegenomes.RAST.CDS.1392 or Photobacterium_phosphoreum_MAG_03__testmultiplegenomes.RAST.CDS.1393 or Photobacterium_phosphoreum_MAG_03__testmultiplegenomes.RAST.CDS.1394

38. D-Galactose Transport via Proton Symport
   D-Galactose [extracellular space] + 2 H+ [extracellular space] <=> D-Galactose [cytosol] + 2 H+ [cytosol]
   Genes: Photobacterium_phosphoreum_MAG_03__testmultiplegenomes.RAST.CDS.2613 or Photobacterium_phosphoreum_MAG_03__testmultiplegenomes.RAST.CDS.938

39. D-glucosamine transport via PEP:Pyr PTS
   D-Glucosamine [extracellular space] + Phosphoenolpyruvate [cytosol] => D-Glucosamine 6-phosphate [cytosol] + Pyruvate [cytosol]
   Genes: Photobacterium_phosphoreum_MAG_03__testmultiplegenomes.RAST.CDS.3231 or Photobacterium_phosphoreum_MAG_03__testmultiplegenomes.RAST.CDS.992

40. Glycoaldehydye reversible transport
   glycolaldehyde [extracellular space] <=> glycolaldehyde [cytosol]

41. D-glucose transport via PEP:Pyr PTS
   D-glucose [extracellular space] + Phosphoenolpyruvate [cytosol] => D-Glucose 6-phosphate [cytosol] + Pyruvate [cytosol]
   Genes: (Photobacterium_phosphoreum_MAG_03__testmultiplegenomes.RAST.CDS.3231 or Photobacterium_phosphoreum_MAG_03__testmultiplegenomes.RAST.CDS.992) or (Photobacterium_phosphoreum_MAG_03__testmultiplegenomes.RAST.CDS.1565 or Photobacterium_phosphoreum_MAG_03__testmultiplegenomes.RAST.CDS.1820 or Photobacterium_phosphoreum_MAG_03__testmultiplegenomes.RAST.CDS.2062) or Photobacterium_phosphoreum_MAG_03__testmultiplegenomes.RAST.CDS.3230 or (Photobacterium_phosphoreum_MAG_03__testmultiplegenomes.RAST.CDS.3071 or Photobacterium_phosphoreum_MAG_03__testmultiplegenomes.RAST.CDS.1955) or Photobacterium_phosphoreum_MAG_03__testmultiplegenomes.RAST.CDS.3232 or (Photobacterium_phosphoreum_MAG_03__testmultiplegenomes.RAST.CDS.1565 or Photobacterium_phosphoreum_MAG_03__testmultiplegenomes.RAST.CDS.1820 or Photobacterium_phosphoreum_MAG_03__testmultiplegenomes.RAST.CDS.2062)

42. D-glucose transport in via proton symport
   D-glucose [extracellular space] + H+ [extracellular space] => D-glucose [cytosol] + H+ [cytosol]
   Genes: Photobacterium_phosphoreum_MAG_03__testmultiplegenomes.RAST.CDS.938

43. 4-aminobutyrate/glutamate antiport
   4-Aminobutanoate [cytosol] + L-glutamate [extracellular space] <=> 4-Aminobutanoate [extracellular space] + L-glutamate [cytosol]
   Genes: Photobacterium_phosphoreum_MAG_03__testmultiplegenomes.RAST.CDS.1134 or Photobacterium_phosphoreum_MAG_03__testmultiplegenomes.RAST.CDS.1136 or Photobacterium_phosphoreum_MAG_03__testmultiplegenomes.RAST.CDS.1135 or Photobacterium_phosphoreum_MAG_03__testmultiplegenomes.RAST.CDS.2831

44. L-glutamate transport via proton symport, reversible
   L-glutamate [extracellular space] + H+ [extracellular space] <=> L-glutamate [cytosol] + H+ [cytosol]
   Genes: Photobacterium_phosphoreum_MAG_03__testmultiplegenomes.RAST.CDS.2097 or Photobacterium_phosphoreum_MAG_03__testmultiplegenomes.RAST.CDS.3516 or Photobacterium_phosphoreum_MAG_03__testmultiplegenomes.RAST.CDS.3878

45. Glycine betaine transport via ABC system
   ATP [cytosol] + glycine betaine [extracellular space] + H2O [cytosol] => ADP [cytosol] + glycine betaine [cytosol] + H+ [cytosol] + phosphate [cytosol]
   Genes: Photobacterium_phosphoreum_MAG_03__testmultiplegenomes.RAST.CDS.1691 or Photobacterium_phosphoreum_MAG_03__testmultiplegenomes.RAST.CDS.1689 or Photobacterium_phosphoreum_MAG_03__testmultiplegenomes.RAST.CDS.1690

46. Glycine betaine transport via proton symport, reversible
   glycine betaine [extracellular space] + H+ [extracellular space] <=> glycine betaine [cytosol] + H+ [cytosol]
   Genes: Photobacterium_phosphoreum_MAG_03__testmultiplegenomes.RAST.CDS.2715 or Photobacterium_phosphoreum_MAG_03__testmultiplegenomes.RAST.CDS.1017 or Photobacterium_phosphoreum_MAG_03__testmultiplegenomes.RAST.CDS.1063 or Photobacterium_phosphoreum_MAG_03__testmultiplegenomes.RAST.CDS.4159 or Photobacterium_phosphoreum_MAG_03__testmultiplegenomes.RAST.CDS.1062

47. glycerol-3-phosphate transport in via proton symport irreversible
   Glycerol 3-phosphate [extracellular space] + H+ [extracellular space] => Glycerol 3-phosphate [cytosol] + H+ [cytosol]
   Genes: Photobacterium_phosphoreum_MAG_03__testmultiplegenomes.RAST.CDS.600 or Photobacterium_phosphoreum_MAG_03__testmultiplegenomes.RAST.CDS.4928

48. Gly-Cys ABC transporter
   ATP [cytosol] + Gly-Cys [extracellular space] + H2O [cytosol] => ADP [cytosol] + Gly-Cys [cytosol] + H+ [cytosol] + phosphate [cytosol]
   Genes: Photobacterium_phosphoreum_MAG_03__testmultiplegenomes.RAST.CDS.2127 or Photobacterium_phosphoreum_MAG_03__testmultiplegenomes.RAST.CDS.2126

49. Glycerol Transport via Channel
   Glycerol [cytosol] <=> Glycerol [extracellular space]
   Genes: Photobacterium_phosphoreum_MAG_03__testmultiplegenomes.RAST.CDS.4845 or Photobacterium_phosphoreum_MAG_03__testmultiplegenomes.RAST.CDS.3500

50. H2O Transport via Diffusion
   H2O [extracellular space] <=> H2O [cytosol]
   Genes: Photobacterium_phosphoreum_MAG_03__testmultiplegenomes.RAST.CDS.2000 or Photobacterium_phosphoreum_MAG_03__testmultiplegenomes.RAST.CDS.621

51. Hexadecanoate transport via proton symport
   H+ [extracellular space] + Hexadecanoate (n-C16:0) [extracellular space] => H+ [cytosol] + Hexadecanoate (n-C16:0) [cytosol]
   Genes: Photobacterium_phosphoreum_MAG_03__testmultiplegenomes.RAST.CDS.3324 or Photobacterium_phosphoreum_MAG_03__testmultiplegenomes.RAST.CDS.3326 or Photobacterium_phosphoreum_MAG_03__testmultiplegenomes.RAST.CDS.2758 or Photobacterium_phosphoreum_MAG_03__testmultiplegenomes.RAST.CDS.2155

52. Heme transport via ABC system, EC 3.6.3.41
   ATP [cytosol] + H2O [cytosol] + Protoheme [extracellular space] => ADP [cytosol] + H+ [cytosol] + Protoheme [cytosol] + phosphate [cytosol]
   Genes: Photobacterium_phosphoreum_MAG_03__testmultiplegenomes.RAST.CDS.3315 or Photobacterium_phosphoreum_MAG_03__testmultiplegenomes.RAST.CDS.3316 or Photobacterium_phosphoreum_MAG_03__testmultiplegenomes.RAST.CDS.3314 or Photobacterium_phosphoreum_MAG_03__testmultiplegenomes.RAST.CDS.3317

53. Mercury (Hg+2) ABC transporter
   ATP [cytosol] + H2O [cytosol] + Hg2+ [cytosol] => ADP [cytosol] + H+ [cytosol] + Hg2+ [extracellular space] + phosphate [cytosol]
   Genes: Photobacterium_phosphoreum_MAG_03__testmultiplegenomes.RAST.CDS.331 or Photobacterium_phosphoreum_MAG_03__testmultiplegenomes.RAST.CDS.2395 or Photobacterium_phosphoreum_MAG_03__testmultiplegenomes.RAST.CDS.2046 or Photobacterium_phosphoreum_MAG_03__testmultiplegenomes.RAST.CDS.1369

54. Hypoxanthine Transport
   Hypoxanthine [extracellular space] <=> Hypoxanthine [cytosol]
   Genes: Photobacterium_phosphoreum_MAG_03__testmultiplegenomes.RAST.CDS.1039

55. L-isoleucine reversible transport via proton symport
   H+ [extracellular space] + L-isoleucine [extracellular space] <=> H+ [cytosol] + L-isoleucine [cytosol]

56. L-Lactate Reversible Transport via Proton Symport
   H+ [extracellular space] + L-lactate [extracellular space] <=> H+ [cytosol] + L-lactate [cytosol]
   Genes: Photobacterium_phosphoreum_MAG_03__testmultiplegenomes.RAST.CDS.3671

57. na1[c]/malate symporter
   L-malate [extracellular space] + Sodium [extracellular space] <=> L-malate [cytosol] + Sodium [cytosol]
   Genes: Photobacterium_phosphoreum_MAG_03__testmultiplegenomes.RAST.CDS.1390

58. L-malate reversible transport via proton symport
   H+ [extracellular space] + L-malate [extracellular space] <=> H+ [cytosol] + L-malate [cytosol]
   Genes: Photobacterium_phosphoreum_MAG_03__testmultiplegenomes.RAST.CDS.2088 or Photobacterium_phosphoreum_MAG_03__testmultiplegenomes.RAST.CDS.1390 or Photobacterium_phosphoreum_MAG_03__testmultiplegenomes.RAST.CDS.1835

59. maltohexaose transport via ABC system
   ATP [cytosol] + H2O [cytosol] + Maltohexaose [extracellular space] => ADP [cytosol] + H+ [cytosol] + Maltohexaose [cytosol] + phosphate [cytosol]
   Genes: Photobacterium_phosphoreum_MAG_03__testmultiplegenomes.RAST.CDS.3862

60. Maltotriose transport via ABC system, EC 3.6.3
   ATP [cytosol] + H2O [cytosol] + maltotriose [extracellular space] => ADP [cytosol] + H+ [cytosol] + maltotriose [cytosol] + phosphate [cytosol]
   Genes: Photobacterium_phosphoreum_MAG_03__testmultiplegenomes.RAST.CDS.3862

61. maltose transport via ABC system, EC 3.6.3.19
   ATP [cytosol] + H2O [cytosol] + Maltose [extracellular space] => ADP [cytosol] + H+ [cytosol] + Maltose [cytosol] + phosphate [cytosol]
   Genes: Photobacterium_phosphoreum_MAG_03__testmultiplegenomes.RAST.CDS.3862

62. maltose transport via PEP:Pyr PTS
   Maltose [extracellular space] + Phosphoenolpyruvate [cytosol] => Maltose 6-phosphate [cytosol] + Pyruvate [cytosol]
   Genes: (Photobacterium_phosphoreum_MAG_03__testmultiplegenomes.RAST.CDS.3231 or Photobacterium_phosphoreum_MAG_03__testmultiplegenomes.RAST.CDS.992) or (Photobacterium_phosphoreum_MAG_03__testmultiplegenomes.RAST.CDS.1565 or Photobacterium_phosphoreum_MAG_03__testmultiplegenomes.RAST.CDS.1820 or Photobacterium_phosphoreum_MAG_03__testmultiplegenomes.RAST.CDS.2062) or (Photobacterium_phosphoreum_MAG_03__testmultiplegenomes.RAST.CDS.1565 or Photobacterium_phosphoreum_MAG_03__testmultiplegenomes.RAST.CDS.1820 or Photobacterium_phosphoreum_MAG_03__testmultiplegenomes.RAST.CDS.2062)

63. D-malate reversible transport via proton symport
   H+ [extracellular space] + D-Malate [extracellular space] <=> H+ [cytosol] + D-Malate [cytosol]
   Genes: Photobacterium_phosphoreum_MAG_03__testmultiplegenomes.RAST.CDS.4059

Subsystem: Transport, extracellular